Ethylbenzene degradation in Pandoraea sputorum
Subsystem of 93222.14 (emmamglass/ProbioticsAndWomensHealth), a genome-scale metabolic model of Pandoraea sputorum. It holds 5 reactions and 5 genes.
The model file names no subsystems; reactions are grouped by the subsystem or pathway that their identifiers have in BiGG, VMH, KEGG or MetaCyc, so a group may be only a fragment of its pathway.
Identifiers like pspu:NA29_08000 are KEGG genes, often of other species, which seem to stand in for this genome's matching genes.

reaction | equation | compartment | EC | gene rule | PMID
R05506 | Benzoyl acetyl-CoA + CoA <=> Benzoyl-CoA + Acetyl-CoA | cytosol | 2.3.1.-, 2.3.1.16 | pspu:NA29_08000 or pspu:NA29_01495 or pspu:NA29_08720 | -
rxn03724 | Ethylenzene => Styrene + 2 H+ | cytosol | 1.14.12.12 | pspu:NA29_24095 or pspu:NA29_24080 | -
rxn11656 | NADH + O2 + H+ + Ethylenzene => (S)-1-Phenylethanol + H2O + NAD | cytosol | 1.14.12.12 | pspu:NA29_24095 or pspu:NA29_24080 | -
rxn11657 | NADH + O2 + H+ + (S)-1-Phenylethanol => Acetophenone + 2 H2O + NAD | cytosol | 1.14.12.12 | pspu:NA29_24095 or pspu:NA29_24080 | -
rxn03727 | O2 + 2 Acetophenone => 2 2-Hydroxyacetophenone | cytosol | 1.14.12.12 | pspu:NA29_24095 or pspu:NA29_24080 | -